Protein biosynthesis > translation initiation > Pre-Initiation Complex (PIC) module > eIF3 mRNA-to-PIC binding complex
Asparagus officinalis, MapMan bin assignment (PLAZA 5.0)

Identifier: 17.4.1.3
Parent bin: Protein biosynthesis > translation initiation > Pre-Initiation Complex (PIC) module
Child terms with annotated genes: Protein biosynthesis > translation initiation > Pre-Initiation Complex (PIC) module > eIF3 mRNA-to-PIC binding complex > component eIF3a (2); Protein biosynthesis > translation initiation > Pre-Initiation Complex (PIC) module > eIF3 mRNA-to-PIC binding complex > component eIF3j (3); Protein biosynthesis > translation initiation > Pre-Initiation Complex (PIC) module > eIF3 mRNA-to-PIC binding complex > component eIF3k (1); Protein biosynthesis > translation initiation > Pre-Initiation Complex (PIC) module > eIF3 mRNA-to-PIC binding complex > component eIF3l (1); Protein biosynthesis > translation initiation > Pre-Initiation Complex (PIC) module > eIF3 mRNA-to-PIC binding complex > component eIF3m (2); Protein biosynthesis > translation initiation > Pre-Initiation Complex (PIC) module > eIF3 mRNA-to-PIC binding complex > component eIF3b (1); Protein biosynthesis > translation initiation > Pre-Initiation Complex (PIC) module > eIF3 mRNA-to-PIC binding complex > component eIF3c (1); Protein biosynthesis > translation initiation > Pre-Initiation Complex (PIC) module > eIF3 mRNA-to-PIC binding complex > component eIF3d (1); Protein biosynthesis > translation initiation > Pre-Initiation Complex (PIC) module > eIF3 mRNA-to-PIC binding complex > component eIF3e (1); Protein biosynthesis > translation initiation > Pre-Initiation Complex (PIC) module > eIF3 mRNA-to-PIC binding complex > component eIF3f (2); Protein biosynthesis > translation initiation > Pre-Initiation Complex (PIC) module > eIF3 mRNA-to-PIC binding complex > component eIF3g (1); Protein biosynthesis > translation initiation > Pre-Initiation Complex (PIC) module > eIF3 mRNA-to-PIC binding complex > component eIF3h (2); Protein biosynthesis > translation initiation > Pre-Initiation Complex (PIC) module > eIF3 mRNA-to-PIC binding complex > component eIF3i (3)

Protein biosynthesis > translation initiation > Pre-Initiation Complex (PIC) module > eIF3 mRNA-to-PIC binding complex > component eIF3a (2):
evm.TU.AsparagusV1_02.1856.V1.1, evm.TU.AsparagusV1_04.908.V1.1

Protein biosynthesis > translation initiation > Pre-Initiation Complex (PIC) module > eIF3 mRNA-to-PIC binding complex > component eIF3j (3):
evm.TU.AsparagusV1_02.1450.V1.1, evm.TU.AsparagusV1_08.3326.V1.1, evm.TU.AsparagusV1_03.98.V1.1

Protein biosynthesis > translation initiation > Pre-Initiation Complex (PIC) module > eIF3 mRNA-to-PIC binding complex > component eIF3k (1):
evm.TU.AsparagusV1_06.352.V1.1

Protein biosynthesis > translation initiation > Pre-Initiation Complex (PIC) module > eIF3 mRNA-to-PIC binding complex > component eIF3l (1):
evm.TU.AsparagusV1_01.1542.V1.1

Protein biosynthesis > translation initiation > Pre-Initiation Complex (PIC) module > eIF3 mRNA-to-PIC binding complex > component eIF3m (2):
- evm.TU.AsparagusV1_02.864.V1.1
- evm.TU.AsparagusV1_05.3294.V1.1

Protein biosynthesis > translation initiation > Pre-Initiation Complex (PIC) module > eIF3 mRNA-to-PIC binding complex > component eIF3b (1):
- evm.TU.AsparagusV1_02.482.V1.1

Protein biosynthesis > translation initiation > Pre-Initiation Complex (PIC) module > eIF3 mRNA-to-PIC binding complex > component eIF3c (1):
- evm.TU.AsparagusV1_03.245.V1.1

Protein biosynthesis > translation initiation > Pre-Initiation Complex (PIC) module > eIF3 mRNA-to-PIC binding complex > component eIF3d (1):
evm.TU.AsparagusV1_01.3096.V1.1

Protein biosynthesis > translation initiation > Pre-Initiation Complex (PIC) module > eIF3 mRNA-to-PIC binding complex > component eIF3e (1):
- evm.TU.AsparagusV1_08.3026.V1.1

Protein biosynthesis > translation initiation > Pre-Initiation Complex (PIC) module > eIF3 mRNA-to-PIC binding complex > component eIF3f (2):
- evm.TU.AsparagusV1_02.30.V1.1
- evm.TU.AsparagusV1_08.3627.V1.1

Protein biosynthesis > translation initiation > Pre-Initiation Complex (PIC) module > eIF3 mRNA-to-PIC binding complex > component eIF3g (1):
- evm.TU.AsparagusV1_06.1098.V1.1

Protein biosynthesis > translation initiation > Pre-Initiation Complex (PIC) module > eIF3 mRNA-to-PIC binding complex > component eIF3h (2):
- evm.TU.AsparagusV1_02.398.V1.1
- evm.TU.AsparagusV1_09.1278.V1.1

Protein biosynthesis > translation initiation > Pre-Initiation Complex (PIC) module > eIF3 mRNA-to-PIC binding complex > component eIF3i (3):
- evm.TU.AsparagusV1_01.3302.V1.1
- evm.TU.AsparagusV1_03.225.V1.1
- evm.TU.AsparagusV1_08.2152.V1.1
